Organism: Canis lupus familiaris

Receptors in cell-cell communication lists:
1. NRP1: listed by ConnectomeDB2025; inferred from the human pair; PMID 15456815, 27799363
2. NRP2: listed by ConnectomeDB2025; inferred from the human pair; PMID 15456815
3. PLXNB3: listed by ConnectomeDB2025; inferred from the human pair; PMID 38628398
4. PLXND1: listed by ConnectomeDB2025; inferred from the human pair; PMID 26243191, 27799363

Ligand: SEMA3D